One subsystem of AGORA2 Eggerthella lenta HGA1, a genome-scale metabolic model of Eggerthella lenta HGA1, version 2.01: 4 reactions and 10 genes.

1. Alanyl Aminopeptidase (Cys-Gly), EC 3.4.11.1, 3.4.11.2, 3.4.11.23, 3.4.13.-, 3.4.13.18
   L-cysteinylglycine + H2O -> L-cysteine + Glycine  (cytosol)
   Genes: (Eggerthella_lenta_HGA1.CDS.1432_CDS or Eggerthella_lenta_HGA1.CDS.3025_CDS or Eggerthella_lenta_HGA1.CDS.3025 or Eggerthella_lenta_HGA1.CDS.1432) or (Eggerthella_lenta_HGA1.CDS.326 or Eggerthella_lenta_HGA1.CDS.702 or Eggerthella_lenta_HGA1.CDS.702_CDS or Eggerthella_lenta_HGA1.CDS.326_CDS)
   Rhea 28786; KEGG R00899; MetaNetX MNXR95828

2. Gamma-glutamyltransferase, EC 2.3.2.2
   L-cysteinylglycine + L-glutamate -> Reduced glutathione + H2O  (cytosol)
   MetaNetX MNXR31648

3. Glutathione: 15-HPETE oxidoreductase
   15(S)-HPETE(1-) + 2 Reduced glutathione <-> Oxidized glutathione + H2O + (15S)-15-Hydroxy-5,8,11-cis-13-trans-eicosatetraenoate  (cytosol)
   Genes: Eggerthella_lenta_HGA1.CDS.240 or Eggerthella_lenta_HGA1.CDS.240_CDS

4. Glutathione Peroxidase, EC 1.11.1.9
   2 Reduced glutathione + Hydrogen peroxide -> Oxidized glutathione + 2 H2O  (cytosol)
   Genes: (Eggerthella_lenta_HGA1.CDS.240 or Eggerthella_lenta_HGA1.CDS.240_CDS) or (Eggerthella_lenta_HGA1.CDS.240_CDS or Eggerthella_lenta_HGA1.CDS.240)
   MetaNetX MNXR2828

Genes: Eggerthella_lenta_HGA1.CDS.1432_CDS, Eggerthella_lenta_HGA1.CDS.3025_CDS, Eggerthella_lenta_HGA1.CDS.3025, Eggerthella_lenta_HGA1.CDS.1432, Eggerthella_lenta_HGA1.CDS.326, Eggerthella_lenta_HGA1.CDS.702, Eggerthella_lenta_HGA1.CDS.702_CDS, Eggerthella_lenta_HGA1.CDS.326_CDS, Eggerthella_lenta_HGA1.CDS.240, Eggerthella_lenta_HGA1.CDS.240_CDS

Subsystem: Glutathione metabolism